D-gluconate degradation in Ziziphus jujuba

Class: Carbohydrate acid metabolism. Proteins placed by automatic annotation (unreviewed entries).

Member: gluconokinase (EC 2.7.1.12). Genes: LOC107414851 (A0A6P3ZGD0)
  D-gluconate + ATP = 6-phospho-D-gluconate + ADP + H(+) [RHEA:19433]
